Pathway: Lysine biosynthesis - Gracilibacillus caseinilyticus
KEGG pathway gcs00300
Organism: Gracilibacillus caseinilyticus (Prokaryotes > Bacteria > Bacilli > Gracilibacillus)
Derived from the reference map by orthology, which does not show that the pathway is active here.
Class: Metabolism > Amino acid metabolism

Lysine biosynthesis, acetyl-DAP pathway, aspartate => lysine (module M00525, complete in this genome):
1) L-Aspartate => 4-Phospho-L-aspartate. ATP + L-Aspartate <=> ADP + 4-Phospho-L-aspartate (R00480, EC 2.7.2.4). Catalysed by aspartate kinase: MUN88_15725, dapG (MUN88_17470).
2) 4-Phospho-L-aspartate => L-Aspartate 4-semialdehyde. L-Aspartate 4-semialdehyde + Orthophosphate + NADP+ <=> 4-Phospho-L-aspartate + NADPH + H+ (R02291, EC 1.2.1.11). Catalysed by aspartate-semialdehyde dehydrogenase: asd (MUN88_17475).
3) L-Aspartate 4-semialdehyde => (2S,4S)-4-Hydroxy-2,3,4,5-tetrahydrodipicolinate. L-Aspartate 4-semialdehyde + Pyruvate <=> (2S,4S)-4-Hydroxy-2,3,4,5-tetrahydrodipicolinate + H2O (R10147, EC 4.3.3.7). Catalysed by 4-hydroxy-tetrahydrodipicolinate synthase: dapA (MUN88_16655), dapA (MUN88_17465).
4) (2S,4S)-4-Hydroxy-2,3,4,5-tetrahydrodipicolinate => 2,3,4,5-Tetrahydrodipicolinate. 2,3,4,5-Tetrahydrodipicolinate + NAD+ + H2O <=> (2S,4S)-4-Hydroxy-2,3,4,5-tetrahydrodipicolinate + NADH + H+ (R04198, EC 1.17.1.8). Catalysed by 4-hydroxy-tetrahydrodipicolinate reductase: dapB (MUN88_16245). Alternatively: 2,3,4,5-Tetrahydrodipicolinate + NADP+ + H2O <=> (2S,4S)-4-Hydroxy-2,3,4,5-tetrahydrodipicolinate + NADPH + H+ (R04199, EC 1.17.1.8). Catalysed by 4-hydroxy-tetrahydrodipicolinate reductase: dapB.
5) 2,3,4,5-Tetrahydrodipicolinate => N-Acetyl-L-2-amino-6-oxopimelate. 2,3,4,5-Tetrahydrodipicolinate + Acetyl-CoA + H2O <=> N-Acetyl-L-2-amino-6-oxopimelate + CoA (R04364, EC 2.3.1.89). Catalysed by tetrahydrodipicolinate N-acetyltransferase: dapD (MUN88_18485).
6) N-Acetyl-L-2-amino-6-oxopimelate => N6-Acetyl-LL-2,6-diaminoheptanedioate. Reaction R04467. No gene is listed for this step.
7) N6-Acetyl-LL-2,6-diaminoheptanedioate <=> LL-2,6-Diaminoheptanedioate. N6-Acetyl-LL-2,6-diaminoheptanedioate + H2O <=> Acetate + LL-2,6-Diaminoheptanedioate (R02733, EC 3.5.1.47). Catalysed by N-acetyldiaminopimelate deacetylase: MUN88_18480.
8) LL-2,6-Diaminoheptanedioate <=> meso-2,6-Diaminoheptanedioate (R02735, EC 5.1.1.7). Catalysed by diaminopimelate epimerase: dapF (MUN88_19185).
9) meso-2,6-Diaminoheptanedioate => L-Lysine. meso-2,6-Diaminoheptanedioate <=> L-Lysine + CO2 (R00451, EC 4.1.1.20). Catalysed by diaminopimelate decarboxylase: lysA (MUN88_15915).

Further reactions:
* N-Succinyl-2-L-amino-6-oxoheptanedioate <=> N-Succinyl-LL-2,6-diaminoheptanedioate. N-Succinyl-LL-2,6-diaminoheptanedioate + 2-Oxoglutarate <=> N-Succinyl-2-L-amino-6-oxoheptanedioate + L-Glutamate (R04475, EC 2.6.1.17). Catalysed by acetylornithine/N-succinyldiaminopimelate aminotransferase: MUN88_08115.
* meso-2,6-Diaminoheptanedioate => UDP-N-acetylmuramoyl-L-alanyl-gamma-D-glutamyl-meso-2,6-diaminopimelate. ATP + UDP-N-acetylmuramoyl-L-alanyl-D-glutamate + meso-2,6-Diaminoheptanedioate <=> ADP + Orthophosphate + UDP-N-acetylmuramoyl-L-alanyl-gamma-D-glutamyl-meso-2,6-diaminopimelate (R02788, EC 6.3.2.13). Catalysed by UDP-N-acetylmuramoyl-L-alanyl-D-glutamate--2,6-diaminopimelate ligase: MUN88_18195.
* UDP-N-acetylmuramoyl-L-alanyl-gamma-D-glutamyl-meso-2,6-diaminopimelate => UDP-N-acetylmuramoyl-L-alanyl-D-glutamyl-6-carboxy-L-lysyl-D-alanyl-D-alanine. ATP + UDP-N-acetylmuramoyl-L-alanyl-gamma-D-glutamyl-meso-2,6-diaminopimelate + D-Alanyl-D-alanine <=> ADP + Orthophosphate + UDP-N-acetylmuramoyl-L-alanyl-D-glutamyl-6-carboxy-L-lysyl-D-alanyl-D-alanine (R04617, EC 6.3.2.10). Catalysed by UDP-N-acetylmuramoyl-tripeptide--D-alanyl-D-alanine ligase: MUN88_13320.
* L-Homoserine <=> L-Aspartate 4-semialdehyde. L-Homoserine + NAD+ <=> L-Aspartate 4-semialdehyde + NADH + H+ (R01773, EC 1.1.1.3). Catalysed by homoserine dehydrogenase: MUN88_19210.
* L-Homoserine <=> L-Aspartate 4-semialdehyde. L-Homoserine + NADP+ <=> L-Aspartate 4-semialdehyde + NADPH + H+ (R01775, EC 1.1.1.3). Catalysed by homoserine dehydrogenase: MUN88_19210.

Modules complete in this genome:
* Lysine biosynthesis, acetyl-DAP pathway, aspartate => lysine (M00525)
